One subsystem of EMBL GEMs Alicyclobacillus hesperidum DSM 12489, a genome-scale metabolic model of Alicyclobacillus hesperidum DSM 12489: 3 reactions and 5 genes.
The model file names no subsystems; reactions are grouped by the subsystem or pathway that their identifiers have in BiGG, VMH, KEGG or MetaCyc, so a group may be only a fragment of its pathway.

1. Glycolate oxidase, EC 1.1.3.15
   Glycolate + O2 → Glyoxylate + Hydrogen peroxide  (cytosol)
   Genes: WP_006447109.1 and WP_040289555.1 and WP_074693685.1

2. Glyoxylate oxidase
   Glyoxylate + H2O + Nicotinamide adenine dinucleotide → 2 H+ + Nicotinamide adenine dinucleotide - reduced + Oxalate  (cytosol)
   Genes: WP_074691553.1

3. Glycine oxidase, EC 1.4.3.19, 1.4.3.3
   Glycine + H2O + O2 → Glyoxylate + Hydrogen peroxide + Ammonium  (cytosol)
   Genes: WP_006448292.1

Genes: WP_074691553.1, WP_006447109.1, WP_040289555.1, WP_074693685.1, WP_006448292.1

Subsystem: Glyoxylate and dicarboxylate metabolism